A KEGG organism pathway
Organism: Mycoplasmopsis canis PG 14 (Prokaryotes > Bacteria > Mycoplasmatota > Mycoplasmopsis)
The steps and any description are KEGG's general ones. This genome's genes are matched to them by orthology.

[Reactions]
  Enzyme N6-(dihydrolipoyl)lysine => Enzyme N6-(lipoyl)lysine. Enzyme N6-(dihydrolipoyl)lysine + NAD+ <=> Enzyme N6-(lipoyl)lysine + NADH + H+ (R07618, EC 1.8.1.4). Catalysed by dihydrolipoyl dehydrogenase: AXW82_01810.
  Propanoate <=> Propanoyl phosphate. ATP + Propanoate <=> ADP + Propanoyl phosphate (R01353, EC 2.7.2.1). Catalysed by acetate kinase: AXW82_02080.

The pathway described above: Propanoate metabolism - Mycoplasmopsis canis PG 14
KEGG pathway mck00640
Class: Metabolism > Carbohydrate metabolism
